UDP-N-acetyl-alpha-D-glucosamine biosynthesis in Hafnia alvei FB1

Class: Nucleotide-sugar biosynthesis. Proteins placed by automatic annotation (unreviewed entries).

Sub-pathway: UDP-N-acetyl-alpha-D-glucosamine from N-acetyl-alpha-D-glucosamine 1-phosphate
Step 1 of 1: UDP-N-acetylglucosamine diphosphorylase (EC 2.7.7.23); glucosamine-1-phosphate N-acetyltransferase (EC 2.3.1.157). Genes: glmU (AT03_00620, A0A097QX28)
  N-acetyl-alpha-D-glucosamine 1-phosphate + UTP + H(+) = UDP-N-acetyl-alpha-D-glucosamine + diphosphate [RHEA:13509]
  alpha-D-glucosamine 1-phosphate + acetyl-CoA = N-acetyl-alpha-D-glucosamine 1-phosphate + CoA + H(+) [RHEA:13725]
